Reactions with no subsystem in Lactobacillus nodensis DSM 19682 JCM 14932 NBRC 107160
Subsystem of EMBL GEMs Lactobacillus nodensis DSM 19682 JCM 14932 NBRC 107160, a genome-scale metabolic model of Lactobacillus nodensis DSM 19682 JCM 14932 NBRC 107160. It holds 11 reactions and 7 genes.

1. Cystathionine b synthase (CYSTS_2)
   L-Homocysteine + L-Serine → H2O + L Cystathionine  (cytosol)

2. Cystathionine g lyase (CYSTGL_1)
   H2O + L Cystathionine → 2-Oxobutanoate + L-Cysteine + Ammonium  (cytosol)
   Genes: WP_025023572.1

3. SCYSSL (SCYSSL_1)
   2 Reduced glutathione + S-Sulfo-L-cysteine ⇌ L-Cysteine + Oxidized glutathione + H+ + Sulfite  (cytosol)

4. Biomass reaction (Growth)
   0.000215957 10-Formyltetrahydrofolate + 0.497466 L-Alanine + 0.000215957 S-Adenosyl-L-methionine + 0.286451 L-Arginine + 0.233442 L-Asparagine + 0.233442 L-Aspartate + 52.4155 ATP + 0.00504062 Calcium + 0.00504062 Chloride + 0.000557809 CoA + 9.68419e-05 Co2+ + 0.129292 CTP + 0.000686609 Cu2+ + 0.0886878 L-Cysteine + 0.0253397 DATP + 0.0261638 DCTP + 0.0261638 DGTP + 0.0253397 DTTP + 0.000215957 FAD + 0.00650293 Fe2+ + 0.00756142 Fe3+ + 0.254849 L-Glutamine + 0.254849 L-Glutamate + 0.59329 Glycine + 0.208303 GTP + 47.0666 H2O + 0.0917461 L-Histidine + 0.281354 L-Isoleucine + 0.189029 Potassium + 0.436303 L-Leucine + 0.332324 L-Lysine + 0.148832 L-Methionine + 0.00840103 Magnesium + 0.000215957 5,10-Methylenetetrahydrofolate + 0.000669178 Mn2+ + 9.68419e-05 Menaquinol 8 + 0.00177318 NAD+ + 0.000432883 NADP+ + 0.179414 L-Phenylalanine + 0.214074 L-Proline + 0.000215957 Pyridoxal 5'-phosphate + 0.000215957 Riboflavin + 0.208977 L-Serine + 0.004201 Sulfate + 0.000215957 5,6,7,8-Tetrahydrofolate + 0.000215957 Thiamine diphosphate + 0.245675 L-Threonine + 0.0550478 L-Tryptophan + 0.133541 L-Tyrosine + 0.0968419 Undecaprenyl-diphospho-N-acetylmuramoyl-(N-acetylglucosamine)-L-ala-D-glu-meso-2,6-diaminopimeloyl-D-ala-D-ala + 0.139553 UTP + 0.409798 L-Valine + 0.000330231 Zinc → 52.2462 ADP + 52.2462 H+ + 52.242 Phosphate + 0.749462 Diphosphate  (cytosol)

5. NAD(P)H-flavin oxidoreductase (FLDO), EC 1.5.1.39
   Reduced FMN + NADP+ → FMN + H+ + NADPH  (cytosol)
   Genes: WP_025025289.1

6. Glutathione peroxidase (GTHPe_1)
   Oxidized glutathione + 2 H2O ⇌ 2 Reduced glutathione + Hydrogen peroxide  (extracellular space)
   Genes: WP_025025310.1

7. Hydroxymethylglutaryl CoA synthase (ir) (HMGCOASi), EC 2.3.3.10
   Acetoacetyl-CoA + Acetyl-CoA + H2O → CoA + H+ + Hydroxymethylglutaryl CoA  (cytosol)

8. Hydroxymethylglutaryl CoA reductase (ir) (HMGCOARi), EC 1.1.1.34
   2 H+ + 2 NADPH + Hydroxymethylglutaryl CoA → CoA + 2 NADP+ + R Mevalonate  (cytosol)
   Genes: WP_025023122.1

9. IMP cyclohydrolase (ICH), EC 3.5.4.10
   5-Formamido-1-(5-phospho-D-ribosyl)imidazole-4-carboxamide → H2O + IMP  (cytosol)
   Genes: WP_034542694.1

10. Methylmalonate semialdehyde dehydrogenase (MMSAD1_1)
   CoA + NAD+ + 2R 2 Methyl 3 oxopropanoate → CO2 + NADH + Propanoyl-CoA  (cytosol)
   Genes: WP_025024901.1

11. Nicotinate phosphoribosyltransferase (NCTPPRT)
   Nicotinate D-ribonucleotide + Diphosphate ⇌ H+ + Nicotinate + 5-Phospho-alpha-D-ribose 1-diphosphate  (cytosol)
   Genes: WP_025023061.1